RNA processing > ribonuclease activities > RNA-dependent RNase P complex > component RPP21
Chenopodium quinoa, MapMan bin assignment (PLAZA 5.0)

Identifier: 16.6.3.7
Parent bin: RNA processing > ribonuclease activities > RNA-dependent RNase P complex

Genes assigned to this bin (2):
- AUR62018749
- LOC110732504 (uncharacterized LOC110732504)
